# Tp57577_TGAC_v2_gene26120 targets

Organism: Trifolium pratense
Source: PlantRegMap
Method: promoter scan with the factor's binding motif, no further support

Genes with the motif in their promoter (439):
Tp57577_TGAC_v2_gene10049 Tp57577_TGAC_v2_gene10090 Tp57577_TGAC_v2_gene10135 Tp57577_TGAC_v2_gene10195 Tp57577_TGAC_v2_gene10258 Tp57577_TGAC_v2_gene10316 Tp57577_TGAC_v2_gene1045 Tp57577_TGAC_v2_gene10626 Tp57577_TGAC_v2_gene10755 Tp57577_TGAC_v2_gene10923 Tp57577_TGAC_v2_gene11013 Tp57577_TGAC_v2_gene11039 Tp57577_TGAC_v2_gene11224 Tp57577_TGAC_v2_gene11297 Tp57577_TGAC_v2_gene11315 Tp57577_TGAC_v2_gene11326 Tp57577_TGAC_v2_gene11337 Tp57577_TGAC_v2_gene11378 Tp57577_TGAC_v2_gene11596 Tp57577_TGAC_v2_gene11605 Tp57577_TGAC_v2_gene1189 Tp57577_TGAC_v2_gene11991 Tp57577_TGAC_v2_gene12008 Tp57577_TGAC_v2_gene12096 Tp57577_TGAC_v2_gene12100
Tp57577_TGAC_v2_gene12268 Tp57577_TGAC_v2_gene12466 Tp57577_TGAC_v2_gene12662 Tp57577_TGAC_v2_gene12771 Tp57577_TGAC_v2_gene12916 Tp57577_TGAC_v2_gene1300 Tp57577_TGAC_v2_gene13033 Tp57577_TGAC_v2_gene13069 Tp57577_TGAC_v2_gene13169 Tp57577_TGAC_v2_gene13203 Tp57577_TGAC_v2_gene13244 Tp57577_TGAC_v2_gene13440 Tp57577_TGAC_v2_gene13529 Tp57577_TGAC_v2_gene1358 Tp57577_TGAC_v2_gene13752 Tp57577_TGAC_v2_gene13820 Tp57577_TGAC_v2_gene13825 Tp57577_TGAC_v2_gene13889 Tp57577_TGAC_v2_gene14080 Tp57577_TGAC_v2_gene14197 Tp57577_TGAC_v2_gene14319 Tp57577_TGAC_v2_gene14328 Tp57577_TGAC_v2_gene14391 Tp57577_TGAC_v2_gene14529 Tp57577_TGAC_v2_gene14557
Tp57577_TGAC_v2_gene14702 Tp57577_TGAC_v2_gene14850 Tp57577_TGAC_v2_gene14851 Tp57577_TGAC_v2_gene14876 Tp57577_TGAC_v2_gene149 Tp57577_TGAC_v2_gene14980 Tp57577_TGAC_v2_gene15156 Tp57577_TGAC_v2_gene15189 Tp57577_TGAC_v2_gene15395 Tp57577_TGAC_v2_gene15469 Tp57577_TGAC_v2_gene15470 Tp57577_TGAC_v2_gene15549 Tp57577_TGAC_v2_gene15725 Tp57577_TGAC_v2_gene15807 Tp57577_TGAC_v2_gene1589 Tp57577_TGAC_v2_gene15928 Tp57577_TGAC_v2_gene16027 Tp57577_TGAC_v2_gene16065 Tp57577_TGAC_v2_gene16074 Tp57577_TGAC_v2_gene16094 Tp57577_TGAC_v2_gene16424 Tp57577_TGAC_v2_gene16473 Tp57577_TGAC_v2_gene16493 Tp57577_TGAC_v2_gene16536 Tp57577_TGAC_v2_gene16548
Tp57577_TGAC_v2_gene16634 Tp57577_TGAC_v2_gene16792 Tp57577_TGAC_v2_gene16878 Tp57577_TGAC_v2_gene16888 Tp57577_TGAC_v2_gene16901 Tp57577_TGAC_v2_gene16917 Tp57577_TGAC_v2_gene16993 Tp57577_TGAC_v2_gene17046 Tp57577_TGAC_v2_gene1727 Tp57577_TGAC_v2_gene17447 Tp57577_TGAC_v2_gene17493 Tp57577_TGAC_v2_gene17615 Tp57577_TGAC_v2_gene17779 Tp57577_TGAC_v2_gene17865 Tp57577_TGAC_v2_gene1794 Tp57577_TGAC_v2_gene18065 Tp57577_TGAC_v2_gene18106 Tp57577_TGAC_v2_gene18186 Tp57577_TGAC_v2_gene18234 Tp57577_TGAC_v2_gene18367 Tp57577_TGAC_v2_gene18521 Tp57577_TGAC_v2_gene18533 Tp57577_TGAC_v2_gene18545 Tp57577_TGAC_v2_gene18712 Tp57577_TGAC_v2_gene1872
Tp57577_TGAC_v2_gene18820 Tp57577_TGAC_v2_gene18832 Tp57577_TGAC_v2_gene190 Tp57577_TGAC_v2_gene1910 Tp57577_TGAC_v2_gene1913 Tp57577_TGAC_v2_gene19135 Tp57577_TGAC_v2_gene19299 Tp57577_TGAC_v2_gene19704 Tp57577_TGAC_v2_gene19717 Tp57577_TGAC_v2_gene19888 Tp57577_TGAC_v2_gene19937 Tp57577_TGAC_v2_gene19998 Tp57577_TGAC_v2_gene20003 Tp57577_TGAC_v2_gene20130 Tp57577_TGAC_v2_gene20147 Tp57577_TGAC_v2_gene20271 Tp57577_TGAC_v2_gene20282 Tp57577_TGAC_v2_gene20363 Tp57577_TGAC_v2_gene20474 Tp57577_TGAC_v2_gene20534 Tp57577_TGAC_v2_gene20550 Tp57577_TGAC_v2_gene20554 Tp57577_TGAC_v2_gene20574 Tp57577_TGAC_v2_gene2066 Tp57577_TGAC_v2_gene20801
Tp57577_TGAC_v2_gene20888 Tp57577_TGAC_v2_gene20962 Tp57577_TGAC_v2_gene21265 Tp57577_TGAC_v2_gene21279 Tp57577_TGAC_v2_gene21295 Tp57577_TGAC_v2_gene21359 Tp57577_TGAC_v2_gene21367 Tp57577_TGAC_v2_gene21378 Tp57577_TGAC_v2_gene21476 Tp57577_TGAC_v2_gene2172 Tp57577_TGAC_v2_gene21857 Tp57577_TGAC_v2_gene21936 Tp57577_TGAC_v2_gene2194 Tp57577_TGAC_v2_gene22038 Tp57577_TGAC_v2_gene22156 Tp57577_TGAC_v2_gene22354 Tp57577_TGAC_v2_gene22573 Tp57577_TGAC_v2_gene22637 Tp57577_TGAC_v2_gene22982 Tp57577_TGAC_v2_gene2302 Tp57577_TGAC_v2_gene23067 Tp57577_TGAC_v2_gene23086 Tp57577_TGAC_v2_gene23121 Tp57577_TGAC_v2_gene23346 Tp57577_TGAC_v2_gene23419
Tp57577_TGAC_v2_gene2345 Tp57577_TGAC_v2_gene23621 Tp57577_TGAC_v2_gene23675 Tp57577_TGAC_v2_gene2372 Tp57577_TGAC_v2_gene23753 Tp57577_TGAC_v2_gene2376 Tp57577_TGAC_v2_gene23788 Tp57577_TGAC_v2_gene23791 Tp57577_TGAC_v2_gene23872 Tp57577_TGAC_v2_gene23943 Tp57577_TGAC_v2_gene23969 Tp57577_TGAC_v2_gene23985 Tp57577_TGAC_v2_gene23992 Tp57577_TGAC_v2_gene23997 Tp57577_TGAC_v2_gene24056 Tp57577_TGAC_v2_gene2416 Tp57577_TGAC_v2_gene24255 Tp57577_TGAC_v2_gene24311 Tp57577_TGAC_v2_gene24332 Tp57577_TGAC_v2_gene2442 Tp57577_TGAC_v2_gene24437 Tp57577_TGAC_v2_gene24531 Tp57577_TGAC_v2_gene24728 Tp57577_TGAC_v2_gene24927 Tp57577_TGAC_v2_gene24986
Tp57577_TGAC_v2_gene25047 Tp57577_TGAC_v2_gene25048 Tp57577_TGAC_v2_gene25098 Tp57577_TGAC_v2_gene25300 Tp57577_TGAC_v2_gene25519 Tp57577_TGAC_v2_gene25687 Tp57577_TGAC_v2_gene25700 Tp57577_TGAC_v2_gene25721 Tp57577_TGAC_v2_gene25743 Tp57577_TGAC_v2_gene25790 Tp57577_TGAC_v2_gene25796 Tp57577_TGAC_v2_gene25933 Tp57577_TGAC_v2_gene26290 Tp57577_TGAC_v2_gene26301 Tp57577_TGAC_v2_gene26364 Tp57577_TGAC_v2_gene26438 Tp57577_TGAC_v2_gene26521 Tp57577_TGAC_v2_gene26534 Tp57577_TGAC_v2_gene26552 Tp57577_TGAC_v2_gene26567 Tp57577_TGAC_v2_gene26621 Tp57577_TGAC_v2_gene26760 Tp57577_TGAC_v2_gene26860 Tp57577_TGAC_v2_gene26936 Tp57577_TGAC_v2_gene27029
Tp57577_TGAC_v2_gene27099 Tp57577_TGAC_v2_gene27167 Tp57577_TGAC_v2_gene27251 Tp57577_TGAC_v2_gene27313 Tp57577_TGAC_v2_gene27314 Tp57577_TGAC_v2_gene27316 Tp57577_TGAC_v2_gene27380 Tp57577_TGAC_v2_gene27389 Tp57577_TGAC_v2_gene27393 Tp57577_TGAC_v2_gene27398 Tp57577_TGAC_v2_gene27400 Tp57577_TGAC_v2_gene27483 Tp57577_TGAC_v2_gene27620 Tp57577_TGAC_v2_gene27631 Tp57577_TGAC_v2_gene27691 Tp57577_TGAC_v2_gene27843 Tp57577_TGAC_v2_gene27866 Tp57577_TGAC_v2_gene27884 Tp57577_TGAC_v2_gene27914 Tp57577_TGAC_v2_gene2795 Tp57577_TGAC_v2_gene27968 Tp57577_TGAC_v2_gene27998 Tp57577_TGAC_v2_gene28029 Tp57577_TGAC_v2_gene28156 Tp57577_TGAC_v2_gene28183
Tp57577_TGAC_v2_gene282 Tp57577_TGAC_v2_gene28239 Tp57577_TGAC_v2_gene28275 Tp57577_TGAC_v2_gene28385 Tp57577_TGAC_v2_gene28386 Tp57577_TGAC_v2_gene28421 Tp57577_TGAC_v2_gene28591 Tp57577_TGAC_v2_gene28723 Tp57577_TGAC_v2_gene28782 Tp57577_TGAC_v2_gene28794 Tp57577_TGAC_v2_gene28798 Tp57577_TGAC_v2_gene28939 Tp57577_TGAC_v2_gene29047 Tp57577_TGAC_v2_gene29167 Tp57577_TGAC_v2_gene29172 Tp57577_TGAC_v2_gene29443 Tp57577_TGAC_v2_gene29558 Tp57577_TGAC_v2_gene29585 Tp57577_TGAC_v2_gene29823 Tp57577_TGAC_v2_gene2986 Tp57577_TGAC_v2_gene29887 Tp57577_TGAC_v2_gene29948 Tp57577_TGAC_v2_gene29961 Tp57577_TGAC_v2_gene30018 Tp57577_TGAC_v2_gene30240
Tp57577_TGAC_v2_gene30395 Tp57577_TGAC_v2_gene30542 Tp57577_TGAC_v2_gene30562 Tp57577_TGAC_v2_gene30611 Tp57577_TGAC_v2_gene30717 Tp57577_TGAC_v2_gene30723 Tp57577_TGAC_v2_gene30788 Tp57577_TGAC_v2_gene30844 Tp57577_TGAC_v2_gene30902 Tp57577_TGAC_v2_gene30904 Tp57577_TGAC_v2_gene30956 Tp57577_TGAC_v2_gene30988 Tp57577_TGAC_v2_gene31042 Tp57577_TGAC_v2_gene31147 Tp57577_TGAC_v2_gene31238 Tp57577_TGAC_v2_gene31447 Tp57577_TGAC_v2_gene31454 Tp57577_TGAC_v2_gene31473 Tp57577_TGAC_v2_gene3148 Tp57577_TGAC_v2_gene31553 Tp57577_TGAC_v2_gene31888 Tp57577_TGAC_v2_gene31926 Tp57577_TGAC_v2_gene31973 Tp57577_TGAC_v2_gene32000 Tp57577_TGAC_v2_gene32262
Tp57577_TGAC_v2_gene32315 Tp57577_TGAC_v2_gene32324 Tp57577_TGAC_v2_gene32393 Tp57577_TGAC_v2_gene32571 Tp57577_TGAC_v2_gene326 Tp57577_TGAC_v2_gene32774 Tp57577_TGAC_v2_gene33015 Tp57577_TGAC_v2_gene33141 Tp57577_TGAC_v2_gene33451 Tp57577_TGAC_v2_gene33510 Tp57577_TGAC_v2_gene33529 Tp57577_TGAC_v2_gene33543 Tp57577_TGAC_v2_gene33629 Tp57577_TGAC_v2_gene33799 Tp57577_TGAC_v2_gene33977 Tp57577_TGAC_v2_gene34001 Tp57577_TGAC_v2_gene3405 Tp57577_TGAC_v2_gene34118 Tp57577_TGAC_v2_gene34392 Tp57577_TGAC_v2_gene34442 Tp57577_TGAC_v2_gene34674 Tp57577_TGAC_v2_gene34707 Tp57577_TGAC_v2_gene34711 Tp57577_TGAC_v2_gene34737 Tp57577_TGAC_v2_gene34771
Tp57577_TGAC_v2_gene34931 Tp57577_TGAC_v2_gene3503 Tp57577_TGAC_v2_gene35035 Tp57577_TGAC_v2_gene35155 Tp57577_TGAC_v2_gene35319 Tp57577_TGAC_v2_gene35338 Tp57577_TGAC_v2_gene35359 Tp57577_TGAC_v2_gene35497 Tp57577_TGAC_v2_gene35587 Tp57577_TGAC_v2_gene35623 Tp57577_TGAC_v2_gene35756 Tp57577_TGAC_v2_gene35796 Tp57577_TGAC_v2_gene35817 Tp57577_TGAC_v2_gene35930 Tp57577_TGAC_v2_gene36086 Tp57577_TGAC_v2_gene36171 Tp57577_TGAC_v2_gene36237 Tp57577_TGAC_v2_gene36323 Tp57577_TGAC_v2_gene36336 Tp57577_TGAC_v2_gene36495 Tp57577_TGAC_v2_gene36658 Tp57577_TGAC_v2_gene36691 Tp57577_TGAC_v2_gene36831 Tp57577_TGAC_v2_gene36870 Tp57577_TGAC_v2_gene369
Tp57577_TGAC_v2_gene37369 Tp57577_TGAC_v2_gene3748 Tp57577_TGAC_v2_gene37544 Tp57577_TGAC_v2_gene37689 Tp57577_TGAC_v2_gene37781 Tp57577_TGAC_v2_gene3785 Tp57577_TGAC_v2_gene38070 Tp57577_TGAC_v2_gene38256 Tp57577_TGAC_v2_gene38330 Tp57577_TGAC_v2_gene38405 Tp57577_TGAC_v2_gene38486 Tp57577_TGAC_v2_gene38577 Tp57577_TGAC_v2_gene38591 Tp57577_TGAC_v2_gene38643 Tp57577_TGAC_v2_gene38702 Tp57577_TGAC_v2_gene38710 Tp57577_TGAC_v2_gene38722 Tp57577_TGAC_v2_gene38754 Tp57577_TGAC_v2_gene38883 Tp57577_TGAC_v2_gene38910 Tp57577_TGAC_v2_gene38923 Tp57577_TGAC_v2_gene38930 Tp57577_TGAC_v2_gene38935 Tp57577_TGAC_v2_gene38992 Tp57577_TGAC_v2_gene39081
Tp57577_TGAC_v2_gene39119 Tp57577_TGAC_v2_gene39149 Tp57577_TGAC_v2_gene39323 Tp57577_TGAC_v2_gene39355 Tp57577_TGAC_v2_gene39701 Tp57577_TGAC_v2_gene39703 Tp57577_TGAC_v2_gene39750 Tp57577_TGAC_v2_gene39928 Tp57577_TGAC_v2_gene39968 Tp57577_TGAC_v2_gene3998 Tp57577_TGAC_v2_gene40147 Tp57577_TGAC_v2_gene40151 Tp57577_TGAC_v2_gene40202 Tp57577_TGAC_v2_gene40244 Tp57577_TGAC_v2_gene40497 Tp57577_TGAC_v2_gene40573 Tp57577_TGAC_v2_gene40695 Tp57577_TGAC_v2_gene40752 Tp57577_TGAC_v2_gene409 Tp57577_TGAC_v2_gene4148 Tp57577_TGAC_v2_gene4183 Tp57577_TGAC_v2_gene4358 Tp57577_TGAC_v2_gene4693 Tp57577_TGAC_v2_gene4754 Tp57577_TGAC_v2_gene4760
Tp57577_TGAC_v2_gene4814 Tp57577_TGAC_v2_gene4956 Tp57577_TGAC_v2_gene5128 Tp57577_TGAC_v2_gene5141 Tp57577_TGAC_v2_gene5242 Tp57577_TGAC_v2_gene5421 Tp57577_TGAC_v2_gene5491 Tp57577_TGAC_v2_gene5610 Tp57577_TGAC_v2_gene569 Tp57577_TGAC_v2_gene5707 Tp57577_TGAC_v2_gene5711 Tp57577_TGAC_v2_gene5804 Tp57577_TGAC_v2_gene5952 Tp57577_TGAC_v2_gene6435 Tp57577_TGAC_v2_gene6466 Tp57577_TGAC_v2_gene6497 Tp57577_TGAC_v2_gene660 Tp57577_TGAC_v2_gene6616 Tp57577_TGAC_v2_gene662 Tp57577_TGAC_v2_gene6632 Tp57577_TGAC_v2_gene6651 Tp57577_TGAC_v2_gene6657 Tp57577_TGAC_v2_gene6692 Tp57577_TGAC_v2_gene6712 Tp57577_TGAC_v2_gene6759
Tp57577_TGAC_v2_gene6789 Tp57577_TGAC_v2_gene6823 Tp57577_TGAC_v2_gene6997 Tp57577_TGAC_v2_gene7031 Tp57577_TGAC_v2_gene7108 Tp57577_TGAC_v2_gene7113 Tp57577_TGAC_v2_gene7140 Tp57577_TGAC_v2_gene7150 Tp57577_TGAC_v2_gene7182 Tp57577_TGAC_v2_gene7190 Tp57577_TGAC_v2_gene7288 Tp57577_TGAC_v2_gene7728 Tp57577_TGAC_v2_gene7763 Tp57577_TGAC_v2_gene7781 Tp57577_TGAC_v2_gene7788 Tp57577_TGAC_v2_gene784 Tp57577_TGAC_v2_gene7988 Tp57577_TGAC_v2_gene8162 Tp57577_TGAC_v2_gene8175 Tp57577_TGAC_v2_gene8236 Tp57577_TGAC_v2_gene8509 Tp57577_TGAC_v2_gene868 Tp57577_TGAC_v2_gene8827 Tp57577_TGAC_v2_gene8838 Tp57577_TGAC_v2_gene8879
Tp57577_TGAC_v2_gene9104 Tp57577_TGAC_v2_gene9155 Tp57577_TGAC_v2_gene9330 Tp57577_TGAC_v2_gene9338 Tp57577_TGAC_v2_gene9353 Tp57577_TGAC_v2_gene9358 Tp57577_TGAC_v2_gene9362 Tp57577_TGAC_v2_gene9519 Tp57577_TGAC_v2_gene9577 Tp57577_TGAC_v2_gene9703 Tp57577_TGAC_v2_gene9807 Tp57577_TGAC_v2_gene9813 Tp57577_TGAC_v2_gene990 Tp57577_TGAC_v2_gene991
